Organism: Zea mays
Source: MapMan bin assignment (PLAZA 5.0)

Genes assigned to this bin (3):
- LOC103650492 (DEAD-box ATP-dependent RNA helicase 9)
- LOC100281387 (nucleolar RNA helicase 2)
- LOC100501766 (putative DEAD-box ATP-dependent RNA helicase family protein)

MapMan bin: RNA processing > organelle machinery > pre-mRNA splicing > mitochondrial RNA splicing > group-II intron splicing > RNA helicase (PMH)
Identifier: 16.11.4.2.1.4
Parent bin: RNA processing > organelle machinery > pre-mRNA splicing > mitochondrial RNA splicing > group-II intron splicing
